Glycolysis in Paramesorhizobium leguminum

Class: Carbohydrate degradation. Proteins placed by automatic annotation (unreviewed entries).

Sub-pathway: D-glyceraldehyde 3-phosphate and glycerone phosphate from D-glucose
Step 2 of 4: glucose-6-phosphate isomerase (EC 5.3.1.9). Genes: pgi (C7477_12127, A0A318SXI9)
  alpha-D-glucose 6-phosphate = beta-D-fructose 6-phosphate [RHEA:11816]
Step 4 of 4: fructose-bisphosphate aldolase (EC 4.1.2.13). Genes: C7477_10630 (A0A318T3M2)
  beta-D-fructose 1,6-bisphosphate = D-glyceraldehyde 3-phosphate + dihydroxyacetone phosphate [RHEA:14729]

Sub-pathway: D-glyceraldehyde 3-phosphate from glycerone phosphate
Step 1 of 1: triose-phosphate isomerase (EC 5.3.1.1). Genes: tpiA (C7477_108126, A0A318T5W8)
  D-glyceraldehyde 3-phosphate = dihydroxyacetone phosphate [RHEA:18585]

Sub-pathway: pyruvate from D-glyceraldehyde 3-phosphate
Step 2 of 5: phosphoglycerate kinase (EC 2.7.2.3). Genes: pgk (C7477_10631, A0A318TC47)
  (2R)-3-phosphoglycerate + ATP = (2R)-3-phospho-glyceroyl phosphate + ADP [RHEA:14801]
Step 3 of 5: phosphoglycerate mutase (2,3-diphosphoglycerate-dependent) (EC 5.4.2.11); phosphoglycerate mutase (2,3-diphosphoglycerate-independent) (EC 5.4.2.12). Genes: gpmA (C7477_112118, A0A318T064)
  (2R)-2-phosphoglycerate = (2R)-3-phosphoglycerate [RHEA:15901]
Step 4 of 5: phosphopyruvate hydratase (EC 4.2.1.11). Genes: eno (C7477_108120, A0A318T302)
  (2R)-2-phosphoglycerate = phosphoenolpyruvate + H2O [RHEA:10164]
Step 5 of 5: pyruvate kinase (EC 2.7.1.40). Genes: C7477_10613 (A0A318T5Z8)
  pyruvate + ATP = phosphoenolpyruvate + ADP + H(+) [RHEA:18157]
